# Vitamin B6 metabolism - Priestia sp. MF3
KEGG pathway prie00750
Organism: Priestia sp. MF3 (Prokaryotes > Bacteria > Bacilli > Priestia)
Genes are placed on KEGG's reference pathway by orthology. The organism may not use every step.
Only part of this genome's gene assignments is listed here.
Class: Metabolism > Metabolism of cofactors and vitamins

## Reactions
- 2-Oxo-3-hydroxy-4-phosphobutanoate <=> O-Phospho-4-hydroxy-L-threonine. O-Phospho-4-hydroxy-L-threonine + 2-Oxoglutarate <=> 2-Oxo-3-hydroxy-4-phosphobutanoate + L-Glutamate (R05085, EC 2.6.1.52). Catalysed by phosphoserine aminotransferase: serC (ACN5XJ_03020).
- D-Ribose 5-phosphate + D-Glyceraldehyde 3-phosphate + L-Glutamine => Pyridoxal phosphate. D-Ribose 5-phosphate + D-Glyceraldehyde 3-phosphate + L-Glutamine <=> Pyridoxal phosphate + L-Glutamate + 3 H2O + Orthophosphate (R10089, EC 4.3.3.6). Catalysed by pyridoxal 5'-phosphate synthase pdxS subunit: pdxS (ACN5XJ_00075), pdxS (ACN5XJ_11790); pyridoxal 5'-phosphate synthase pdxT subunit: pdxT (ACN5XJ_00080).

## Modules complete in this genome
- Pyridoxal phosphate biosynthesis, R5P + glyceraldehyde-3P + glutamine => pyridoxal-P (M00916)
